Lipid metabolism > glycerolipid biosynthesis > triacylglycerol > phospholipid:diacylglycerol acyltransferase activities
Magnolia biondii, MapMan bin assignment (PLAZA 5.0)

Identifier: 5.2.3.2
Parent bin: Lipid metabolism > glycerolipid biosynthesis > triacylglycerol
Child terms with annotated genes: Lipid metabolism > glycerolipid biosynthesis > triacylglycerol > phospholipid:diacylglycerol acyltransferase activities > phospholipid:diacylglycerol acyltransferase (PDAT) (1)

Lipid metabolism > glycerolipid biosynthesis > triacylglycerol > phospholipid:diacylglycerol acyltransferase activities > phospholipid:diacylglycerol acyltransferase (PDAT) (1):
MBI17_g17032_MAGBIO
